Organism: Mycetocola zhujimingii. Proteins placed by automatic annotation (unreviewed entries).

Sub-pathway: glycine from L-serine
Step 1 of 1: glycine hydroxymethyltransferase (EC 2.1.2.1). Genes: glyA (DF223_08355, A0A2U1TDM5)
  (6R)-5,10-methylene-5,6,7,8-tetrahydrofolate + glycine + H2O = (6S)-5,6,7,8-tetrahydrofolate + L-serine [RHEA:15481]

Pathway: glycine biosynthesis (amino-acid biosynthesis) in Mycetocola zhujimingii.
